EMBL GEMs Microbacteriaceae bacterium Alg239 V181: Transport, Outer Membrane
Organism: Microbacteriaceae bacterium Alg239 V181
6 reactions and 1 gene.
The model file names no subsystems; reactions are grouped by the subsystem or pathway that their identifiers have in BiGG, VMH, KEGG or MetaCyc, so a group may be only a fragment of its pathway.

- Benzyl alcohol [periplasm] <=> Benzyl alcohol [extracellular space]. Benzyl alcohol transport via diffusion (extraorganism to periplasm), no gene assigned.
- Dodecanoate (n-C12:0) [extracellular space] => Dodecanoate (n-C12:0) [periplasm]. Fatty acid (dodecanoate) transport via facilitated irreversible diffusion (extracellular to periplasm), no gene assigned.
- 4-Hydroxyphenylacetate [extracellular space] <=> 4-Hydroxyphenylacetate [periplasm]. 4-hydroxyphenylacetate transport via diffusion (extracellular to periplasm), encoded by WP_071045095.1.
- Octadecenoate (n-C18:1) [extracellular space] => Octadecenoate (n-C18:1) [periplasm]. Octadecenoate (n-C18:1) transport via facilitated irreversible diffusion (extracellular to periplasm), no gene assigned.
- Protoheme [periplasm] => Protoheme [extracellular space]. Protoheme transport irreversible out via diffusion (periplasm to extracellular), no gene assigned.
- P-methyltoluene [extracellular space] <=> P-methyltoluene [periplasm]. P Xylt1, no gene assigned.